Pathway: Aminoacyl-tRNA biosynthesis - Microbulbifer bruguierae
KEGG pathway mbrg00970
Organism: Microbulbifer bruguierae (Prokaryotes > Bacteria > other Gammaproteobacteria > Microbulbifer)
The steps and any description are KEGG's general ones. This genome's genes are matched to them by orthology.
Class: Genetic Information Processing > Translation

[Reactions]
* L-Tyrosine => L-Tyrosyl-tRNA(Tyr). ATP + L-Tyrosine + tRNA(Tyr) <=> AMP + Diphosphate + L-Tyrosyl-tRNA(Tyr) (R02918, EC 6.1.1.1). Catalysed by tyrosyl-tRNA synthetase: tyrS (PVT68_09335).
* L-Alanine => L-Alanyl-tRNA. ATP + L-Alanine + tRNA(Ala) <=> AMP + Diphosphate + L-Alanyl-tRNA (R03038, EC 6.1.1.7). Catalysed by alanyl-tRNA synthetase: alaS (PVT68_17885).
* L-Arginine => L-Arginyl-tRNA(Arg). ATP + L-Arginine + tRNA(Arg) <=> AMP + Diphosphate + L-Arginyl-tRNA(Arg) (R03646, EC 6.1.1.19). Catalysed by arginyl-tRNA synthetase: argS (PVT68_16840).
* L-Asparagine => L-Asparaginyl-tRNA(Asn). ATP + L-Asparagine + tRNA(Asn) <=> AMP + Diphosphate + L-Asparaginyl-tRNA(Asn) (R03648, EC 6.1.1.22). Catalysed by asparaginyl-tRNA synthetase: asnS (PVT68_01700).
* L-Asparaginyl-tRNA(Asn) => L-Aspartyl-tRNA(Asn). L-Asparaginyl-tRNA(Asn) + L-Glutamate + Orthophosphate + ADP <=> L-Aspartyl-tRNA(Asn) + L-Glutamine + ATP + H2O (R04212, EC 6.3.5.6). Catalysed by aspartyl-tRNA(Asn)/glutamyl-tRNA(Gln) amidotransferase subunit A: gatA (PVT68_17060), PVT68_17270; aspartyl-tRNA(Asn)/glutamyl-tRNA(Gln) amidotransferase subunit B: gatB (PVT68_17055); aspartyl-tRNA(Asn)/glutamyl-tRNA(Gln) amidotransferase subunit C: gatC (PVT68_17065).
* L-Cysteine => L-Cysteinyl-tRNA(Cys). ATP + L-Cysteine + tRNA(Cys) <=> AMP + Diphosphate + L-Cysteinyl-tRNA(Cys) (R03650, EC 6.1.1.16). Catalysed by cysteinyl-tRNA synthetase: cysS (PVT68_03240).
* L-Glutamine => Glutaminyl-tRNA. ATP + L-Glutamine + tRNA(Gln) <=> AMP + Diphosphate + Glutaminyl-tRNA (R03652, EC 6.1.1.18). Catalysed by glutaminyl-tRNA synthetase: PVT68_03245.
* Glutaminyl-tRNA => L-Glutamyl-tRNA(Gln). Glutaminyl-tRNA + L-Glutamate + Orthophosphate + ADP <=> L-Glutamyl-tRNA(Gln) + L-Glutamine + ATP + H2O (R03905, EC 6.3.5.7). Catalysed by aspartyl-tRNA(Asn)/glutamyl-tRNA(Gln) amidotransferase subunit A: gatA, PVT68_17270; aspartyl-tRNA(Asn)/glutamyl-tRNA(Gln) amidotransferase subunit B: gatB; aspartyl-tRNA(Asn)/glutamyl-tRNA(Gln) amidotransferase subunit C: gatC.
* Glycine => Glycyl-tRNA(Gly). ATP + Glycine + tRNA(Gly) <=> AMP + Diphosphate + Glycyl-tRNA(Gly) (R03654, EC 6.1.1.14). Catalysed by glycyl-tRNA synthetase alpha chain: glyQ (PVT68_11290); glycyl-tRNA synthetase beta chain: glyS (PVT68_11295).
* L-Histidine => L-Histidyl-tRNA(His). ATP + L-Histidine + tRNA(His) <=> AMP + Diphosphate + L-Histidyl-tRNA(His) (R03655, EC 6.1.1.21). Catalysed by histidyl-tRNA synthetase: hisS (PVT68_06330).
* L-Isoleucine => L-Isoleucyl-tRNA(Ile). ATP + L-Isoleucine + tRNA(Ile) <=> AMP + Diphosphate + L-Isoleucyl-tRNA(Ile) (R03656, EC 6.1.1.5). Catalysed by isoleucyl-tRNA synthetase: ileS (PVT68_07870).
* L-Leucine => L-Leucyl-tRNA. ATP + L-Leucine + tRNA(Leu) <=> AMP + Diphosphate + L-Leucyl-tRNA (R03657, EC 6.1.1.4). Catalysed by leucyl-tRNA synthetase: leuS (PVT68_04565).
* L-Lysine => L-Lysyl-tRNA. ATP + L-Lysine + tRNA(Lys) <=> AMP + Diphosphate + L-Lysyl-tRNA (R03658, EC 6.1.1.6). Catalysed by lysyl-tRNA synthetase, class II: lysS (PVT68_18310).
* L-Methionine => L-Methionyl-tRNA. ATP + L-Methionine + tRNA(Met) <=> AMP + Diphosphate + L-Methionyl-tRNA (R03659, EC 6.1.1.10). Catalysed by methionyl-tRNA synthetase: metG (PVT68_07300).
* L-Methionyl-tRNA + 10-Formyltetrahydrofolate <=> Tetrahydrofolate + N-Formylmethionyl-tRNA (R03940, EC 2.1.2.9). Catalysed by methionyl-tRNA formyltransferase: fmt (PVT68_11230).
* L-Phenylalanine => L-Phenylalanyl-tRNA(Phe). ATP + L-Phenylalanine + tRNA(Phe) <=> AMP + Diphosphate + L-Phenylalanyl-tRNA(Phe) (R03660, EC 6.1.1.20). Catalysed by phenylalanyl-tRNA synthetase alpha chain: pheS (PVT68_00495); phenylalanyl-tRNA synthetase beta chain: pheT (PVT68_00500).
* L-Proline => L-Prolyl-tRNA(Pro). ATP + L-Proline + tRNA(Pro) <=> AMP + Diphosphate + L-Prolyl-tRNA(Pro) (R03661, EC 6.1.1.15). Catalysed by prolyl-tRNA synthetase: PVT68_07195.
* L-Serine => L-Seryl-tRNA(Ser). ATP + L-Serine + tRNA(Ser) <=> AMP + Diphosphate + L-Seryl-tRNA(Ser) (R03662, EC 6.1.1.11). Catalysed by seryl-tRNA synthetase: serS (PVT68_01970).
* L-Threonine => L-Threonyl-tRNA(Thr). ATP + L-Threonine + tRNA(Thr) <=> AMP + Diphosphate + L-Threonyl-tRNA(Thr) (R03663, EC 6.1.1.3). Catalysed by threonyl-tRNA synthetase: thrS (PVT68_00475).
* L-Tryptophan => L-Tryptophanyl-tRNA(Trp). ATP + L-Tryptophan + tRNA(Trp) <=> AMP + Diphosphate + L-Tryptophanyl-tRNA(Trp) (R03664, EC 6.1.1.2). Catalysed by tryptophanyl-tRNA synthetase: PVT68_00140.
* L-Valine => L-Valyl-tRNA(Val). ATP + L-Valine + tRNA(Val) <=> AMP + Diphosphate + L-Valyl-tRNA(Val) (R03665, EC 6.1.1.9). Catalysed by valyl-tRNA synthetase: PVT68_04365.
* L-Aspartate => L-Aspartyl-tRNA(Asp). tRNA(Asp) + L-Aspartate + ATP <=> L-Aspartyl-tRNA(Asp) + Diphosphate + AMP (R05577, EC 6.1.1.12). Catalysed by aspartyl-tRNA synthetase: aspS (PVT68_07180).
* L-Glutamate => L-Glutamyl-tRNA(Glu). tRNA(Glu) + L-Glutamate + ATP <=> L-Glutamyl-tRNA(Glu) + Diphosphate + AMP (R05578, EC 6.1.1.17). Catalysed by glutamyl-tRNA synthetase: gltX (PVT68_16655).
* L-Serine => L-Seryl-tRNA(Sec). ATP + L-Serine + tRNA(Sec) <=> AMP + Diphosphate + L-Seryl-tRNA(Sec) (R08218, EC 6.1.1.11). Catalysed by seryl-tRNA synthetase: serS.

[Other genes on the map]
* PVT68_03175: tRNA-Arg [K14219]
* PVT68_10405: tRNA-Arg [K14219]
* PVT68_00780: tRNA-Arg [K14219]
* PVT68_04165: tRNA-Arg [K14219]
* PVT68_00430: tRNA-Asn [K14220]
* PVT68_00435: tRNA-Asn [K14220]
* PVT68_03145: tRNA-Asp [K14221]
* PVT68_03755: tRNA-Asp [K14221]
* PVT68_16945: tRNA-Gln [K14223]
* PVT68_16980: tRNA-Gln [K14223]
* PVT68_03985: tRNA-Glu [K14224]
* PVT68_08335: tRNA-Gly [K14225]
* PVT68_02440: tRNA-Leu [K14228]
* PVT68_17935: tRNA-Leu [K14228]
* PVT68_03520: tRNA-Leu [K14228]
* PVT68_13680: tRNA-Ile [K14230]
* PVT68_12705: tRNA-Phe [K14231]
* PVT68_03950: tRNA-Ser [K14233]
* PVT68_08345: tRNA-Thr [K14234]
* PVT68_08330: tRNA-Thr [K14234]
* PVT68_08320: tRNA-Trp [K14235]
